# Chromatin organisation > chromatin structure > structure modulation

Organism: Secale cereale
Source: MapMan bin assignment (PLAZA 5.0)

Chromatin organisation > chromatin structure > structure modulation > regulatory factor (DEK) (3):
- GWHGASIY012693
- GWHGASIY017739
- GWHGASIY019827

Identifier: 12.1.4
Parent bin: Chromatin organisation > chromatin structure
Child terms with annotated genes: Chromatin organisation > chromatin structure > structure modulation > regulatory factor (DEK) (3)
